Fe-Mo cofactor biosynthesis in Rhizomicrobium palustre

Class: Cofactor biosynthesis. Proteins placed by automatic annotation (unreviewed entries).

Other members. Genes: FHS83_002502 (A0A846MZU4), FHS83_002506 (A0A846MZZ9), FHS83_002507 (A0A846N131)
